Organism: Flavobacterium nackdongense. Proteins placed by automatic annotation (unreviewed entries).

Member: lipid IVA 3-deoxy-D-manno-octulosonic acid transferase (EC 2.4.99.12). Genes: E1750_13095 (A0A4P6YGK4)
  lipid IVA (E. coli) + CMP-3-deoxy-beta-D-manno-octulosonate = alpha-Kdo-(2->6)-lipid IVA (E. coli) + CMP + H(+) [RHEA:28066]

Pathway: LPS core biosynthesis (bacterial outer membrane biogenesis) in Flavobacterium nackdongense.
